Organism: Elaphomyces granulatus. Proteins placed by automatic annotation (unreviewed entries).

Sub-pathway: sulfite from sulfate
Step 1 of 3: sulfate adenylyltransferase (EC 2.7.7.4); adenylyl-sulfate kinase (EC 2.7.1.25). Genes: MET3 (Egran_00718, A0A232M537)
  sulfate + ATP + H(+) = adenosine 5'-phosphosulfate + diphosphate [RHEA:18133]
  adenosine 5'-phosphosulfate + ATP = 3'-phosphoadenylyl sulfate + ADP + H(+) [RHEA:24152]
Step 2 of 3: adenylyl-sulfate kinase (EC 2.7.1.25). Genes: Egran_01052 (A0A232M538)
  adenosine 5'-phosphosulfate + ATP = 3'-phosphoadenylyl sulfate + ADP + H(+) [RHEA:24152]

Pathway: hydrogen sulfide biosynthesis (sulfur metabolism) in Elaphomyces granulatus.
